Organism: Gossypium raimondii
Source: PlantRegMap (part 1 of 4)
Method: promoter scan with the factor's binding motif, no further support

Genes with the motif in their promoter (6411):
Gorai.001G001200, Gorai.001G001800, Gorai.001G002800, Gorai.001G003100, Gorai.001G003200, Gorai.001G003500, Gorai.001G003900, Gorai.001G004800, Gorai.001G005400, Gorai.001G006500, Gorai.001G006700, Gorai.001G006800, Gorai.001G007000, Gorai.001G008600, Gorai.001G008800, Gorai.001G009100, Gorai.001G009400, Gorai.001G010400, Gorai.001G010500, Gorai.001G011000, Gorai.001G011100, Gorai.001G012000, Gorai.001G012900, Gorai.001G013300, Gorai.001G013600,
Gorai.001G014100, Gorai.001G014400, Gorai.001G014600, Gorai.001G015900, Gorai.001G017000, Gorai.001G017500, Gorai.001G018000, Gorai.001G018100, Gorai.001G020600, Gorai.001G021000, Gorai.001G021100, Gorai.001G021300, Gorai.001G021400, Gorai.001G022100, Gorai.001G022800, Gorai.001G023400, Gorai.001G026400, Gorai.001G026600, Gorai.001G026700, Gorai.001G026800, Gorai.001G027000, Gorai.001G028100, Gorai.001G029000, Gorai.001G030600, Gorai.001G031000,
Gorai.001G031400, Gorai.001G031600, Gorai.001G032200, Gorai.001G032500, Gorai.001G033200, Gorai.001G033500, Gorai.001G033800, Gorai.001G033900, Gorai.001G034500, Gorai.001G034700, Gorai.001G034800, Gorai.001G034900, Gorai.001G035600, Gorai.001G035800, Gorai.001G038700, Gorai.001G038800, Gorai.001G040800, Gorai.001G040900, Gorai.001G041200, Gorai.001G041600, Gorai.001G043100, Gorai.001G043900, Gorai.001G044000, Gorai.001G044300, Gorai.001G045300,
Gorai.001G046400, Gorai.001G047100, Gorai.001G047400, Gorai.001G047500, Gorai.001G048100, Gorai.001G048600, Gorai.001G049600, Gorai.001G049700, Gorai.001G049900, Gorai.001G050300, Gorai.001G052300, Gorai.001G053600, Gorai.001G053900, Gorai.001G054600, Gorai.001G055100, Gorai.001G055200, Gorai.001G056100, Gorai.001G056500, Gorai.001G057300, Gorai.001G057500, Gorai.001G058800, Gorai.001G059400, Gorai.001G059500, Gorai.001G059600, Gorai.001G059800,
Gorai.001G060300, Gorai.001G061300, Gorai.001G061900, Gorai.001G062100, Gorai.001G062400, Gorai.001G063300, Gorai.001G064200, Gorai.001G065200, Gorai.001G066600, Gorai.001G067100, Gorai.001G067200, Gorai.001G067700, Gorai.001G067900, Gorai.001G068100, Gorai.001G068700, Gorai.001G069100, Gorai.001G069700, Gorai.001G070000, Gorai.001G070700, Gorai.001G070900, Gorai.001G071600, Gorai.001G073000, Gorai.001G073200, Gorai.001G073300, Gorai.001G073800,
Gorai.001G074600, Gorai.001G076000, Gorai.001G076400, Gorai.001G077200, Gorai.001G077300, Gorai.001G077500, Gorai.001G077900, Gorai.001G080000, Gorai.001G080100, Gorai.001G080400, Gorai.001G080500, Gorai.001G080900, Gorai.001G081400, Gorai.001G082400, Gorai.001G082500, Gorai.001G086600, Gorai.001G088100, Gorai.001G088400, Gorai.001G088500, Gorai.001G089100, Gorai.001G090000, Gorai.001G090200, Gorai.001G090300, Gorai.001G090500, Gorai.001G091100,
Gorai.001G091300, Gorai.001G092100, Gorai.001G092600, Gorai.001G094600, Gorai.001G095500, Gorai.001G098100, Gorai.001G098400, Gorai.001G098600, Gorai.001G098900, Gorai.001G099400, Gorai.001G099700, Gorai.001G100600, Gorai.001G101600, Gorai.001G105800, Gorai.001G106200, Gorai.001G106700, Gorai.001G106800, Gorai.001G107500, Gorai.001G107800, Gorai.001G108900, Gorai.001G109100, Gorai.001G109300, Gorai.001G109800, Gorai.001G110400, Gorai.001G110500,
Gorai.001G111100, Gorai.001G111300, Gorai.001G112400, Gorai.001G112700, Gorai.001G112900, Gorai.001G114200, Gorai.001G114400, Gorai.001G114700, Gorai.001G115000, Gorai.001G115300, Gorai.001G115400, Gorai.001G115900, Gorai.001G116000, Gorai.001G116300, Gorai.001G116400, Gorai.001G116500, Gorai.001G116700, Gorai.001G116900, Gorai.001G117100, Gorai.001G117400, Gorai.001G117800, Gorai.001G119000, Gorai.001G120200, Gorai.001G120600, Gorai.001G120700,
Gorai.001G121600, Gorai.001G121800, Gorai.001G121900, Gorai.001G123100, Gorai.001G123400, Gorai.001G123600, Gorai.001G124200, Gorai.001G125100, Gorai.001G127000, Gorai.001G127400, Gorai.001G127900, Gorai.001G129800, Gorai.001G130100, Gorai.001G130200, Gorai.001G130300, Gorai.001G133500, Gorai.001G135100, Gorai.001G136300, Gorai.001G136700, Gorai.001G137400, Gorai.001G137700, Gorai.001G138300, Gorai.001G138500, Gorai.001G138800, Gorai.001G139600,
Gorai.001G140000, Gorai.001G140100, Gorai.001G140400, Gorai.001G141200, Gorai.001G141800, Gorai.001G141900, Gorai.001G142800, Gorai.001G143700, Gorai.001G144200, Gorai.001G144500, Gorai.001G144700, Gorai.001G144900, Gorai.001G145100, Gorai.001G145300, Gorai.001G147000, Gorai.001G147400, Gorai.001G147500, Gorai.001G148600, Gorai.001G149000, Gorai.001G149100, Gorai.001G149400, Gorai.001G149700, Gorai.001G150100, Gorai.001G150200, Gorai.001G150600,
Gorai.001G151000, Gorai.001G151100, Gorai.001G153200, Gorai.001G153300, Gorai.001G153400, Gorai.001G153500, Gorai.001G154900, Gorai.001G155100, Gorai.001G155300, Gorai.001G155400, Gorai.001G156800, Gorai.001G157500, Gorai.001G157900, Gorai.001G158500, Gorai.001G159200, Gorai.001G159800, Gorai.001G160100, Gorai.001G161000, Gorai.001G162500, Gorai.001G163400, Gorai.001G163700, Gorai.001G164400, Gorai.001G164700, Gorai.001G164800, Gorai.001G165100,
Gorai.001G168100, Gorai.001G168800, Gorai.001G168900, Gorai.001G169600, Gorai.001G171000, Gorai.001G171100, Gorai.001G171400, Gorai.001G171600, Gorai.001G171700, Gorai.001G172100, Gorai.001G172800, Gorai.001G174200, Gorai.001G174600, Gorai.001G175300, Gorai.001G175600, Gorai.001G177400, Gorai.001G178000, Gorai.001G178700, Gorai.001G179100, Gorai.001G179300, Gorai.001G179700, Gorai.001G180700, Gorai.001G181500, Gorai.001G181600, Gorai.001G181800,
Gorai.001G182100, Gorai.001G182400, Gorai.001G182700, Gorai.001G183200, Gorai.001G183300, Gorai.001G183900, Gorai.001G184300, Gorai.001G186300, Gorai.001G186800, Gorai.001G186900, Gorai.001G187800, Gorai.001G188000, Gorai.001G188200, Gorai.001G188800, Gorai.001G189000, Gorai.001G189800, Gorai.001G190300, Gorai.001G190700, Gorai.001G191100, Gorai.001G191400, Gorai.001G191800, Gorai.001G191900, Gorai.001G192200, Gorai.001G192400, Gorai.001G192900,
Gorai.001G193500, Gorai.001G193800, Gorai.001G194800, Gorai.001G194900, Gorai.001G195400, Gorai.001G195900, Gorai.001G196100, Gorai.001G196200, Gorai.001G196900, Gorai.001G197000, Gorai.001G197300, Gorai.001G198100, Gorai.001G198300, Gorai.001G198400, Gorai.001G199200, Gorai.001G199400, Gorai.001G200000, Gorai.001G201100, Gorai.001G201700, Gorai.001G202200, Gorai.001G203900, Gorai.001G204100, Gorai.001G205100, Gorai.001G205600, Gorai.001G206500,
Gorai.001G207000, Gorai.001G207100, Gorai.001G208900, Gorai.001G209600, Gorai.001G209900, Gorai.001G210100, Gorai.001G210700, Gorai.001G212500, Gorai.001G212800, Gorai.001G214000, Gorai.001G214500, Gorai.001G214700, Gorai.001G214900, Gorai.001G215500, Gorai.001G217900, Gorai.001G218500, Gorai.001G218700, Gorai.001G219000, Gorai.001G219500, Gorai.001G219600, Gorai.001G220900, Gorai.001G221100, Gorai.001G221400, Gorai.001G222000, Gorai.001G222200,
Gorai.001G223900, Gorai.001G224100, Gorai.001G224700, Gorai.001G225200, Gorai.001G225400, Gorai.001G226600, Gorai.001G227000, Gorai.001G227700, Gorai.001G228100, Gorai.001G228600, Gorai.001G229000, Gorai.001G229100, Gorai.001G229800, Gorai.001G230000, Gorai.001G230200, Gorai.001G230400, Gorai.001G230500, Gorai.001G231200, Gorai.001G231800, Gorai.001G231900, Gorai.001G233000, Gorai.001G233300, Gorai.001G234000, Gorai.001G234100, Gorai.001G234500,
Gorai.001G234800, Gorai.001G235600, Gorai.001G235700, Gorai.001G236200, Gorai.001G238000, Gorai.001G240200, Gorai.001G240400, Gorai.001G241900, Gorai.001G243500, Gorai.001G243800, Gorai.001G244200, Gorai.001G244300, Gorai.001G244900, Gorai.001G246600, Gorai.001G247100, Gorai.001G247300, Gorai.001G249200, Gorai.001G250600, Gorai.001G250700, Gorai.001G250800, Gorai.001G250900, Gorai.001G251300, Gorai.001G252000, Gorai.001G252400, Gorai.001G253100,
Gorai.001G253200, Gorai.001G253700, Gorai.001G253900, Gorai.001G254100, Gorai.001G254700, Gorai.001G255600, Gorai.001G256000, Gorai.001G256100, Gorai.001G257200, Gorai.001G257900, Gorai.001G259400, Gorai.001G260400, Gorai.001G260600, Gorai.001G262600, Gorai.001G262800, Gorai.001G263200, Gorai.001G263400, Gorai.001G263600, Gorai.001G263900, Gorai.001G264300, Gorai.001G264400, Gorai.001G264700, Gorai.001G265200, Gorai.001G265300, Gorai.001G266800,
Gorai.001G266900, Gorai.001G267200, Gorai.001G267900, Gorai.001G268600, Gorai.001G270200, Gorai.001G271000, Gorai.001G271100, Gorai.001G271500, Gorai.001G273200, Gorai.001G273500, Gorai.001G274800, Gorai.001G275500, Gorai.001G276300, Gorai.002G001200, Gorai.002G001300, Gorai.002G001500, Gorai.002G002100, Gorai.002G002200, Gorai.002G002500, Gorai.002G002800, Gorai.002G003700, Gorai.002G004500, Gorai.002G004700, Gorai.002G004900, Gorai.002G005100,
Gorai.002G005500, Gorai.002G005900, Gorai.002G006100, Gorai.002G007600, Gorai.002G007900, Gorai.002G008800, Gorai.002G009900, Gorai.002G010000, Gorai.002G010400, Gorai.002G011300, Gorai.002G011500, Gorai.002G012000, Gorai.002G012200, Gorai.002G012500, Gorai.002G012800, Gorai.002G013400, Gorai.002G013500, Gorai.002G015000, Gorai.002G015700, Gorai.002G016000, Gorai.002G017500, Gorai.002G018500, Gorai.002G019500, Gorai.002G019900, Gorai.002G021500,
Gorai.002G021700, Gorai.002G022000, Gorai.002G023900, Gorai.002G024000, Gorai.002G024300, Gorai.002G024400, Gorai.002G024700, Gorai.002G024900, Gorai.002G025300, Gorai.002G026000, Gorai.002G026700, Gorai.002G026900, Gorai.002G027000, Gorai.002G028700, Gorai.002G029200, Gorai.002G029300, Gorai.002G030000, Gorai.002G030100, Gorai.002G030700, Gorai.002G031500, Gorai.002G032100, Gorai.002G032400, Gorai.002G033400, Gorai.002G034300, Gorai.002G034900,
Gorai.002G035000, Gorai.002G035200, Gorai.002G035800, Gorai.002G036400, Gorai.002G037800, Gorai.002G038300, Gorai.002G038500, Gorai.002G038800, Gorai.002G041600, Gorai.002G041700, Gorai.002G042200, Gorai.002G042300, Gorai.002G042500, Gorai.002G042700, Gorai.002G042800, Gorai.002G042900, Gorai.002G043700, Gorai.002G044500, Gorai.002G044800, Gorai.002G045900, Gorai.002G046100, Gorai.002G046400, Gorai.002G046600, Gorai.002G047200, Gorai.002G047300,
Gorai.002G049000, Gorai.002G049700, Gorai.002G049800, Gorai.002G050400, Gorai.002G051000, Gorai.002G052200, Gorai.002G053100, Gorai.002G053300, Gorai.002G054000, Gorai.002G054500, Gorai.002G054600, Gorai.002G055900, Gorai.002G056700, Gorai.002G057300, Gorai.002G059300, Gorai.002G060200, Gorai.002G061300, Gorai.002G061400, Gorai.002G061500, Gorai.002G061800, Gorai.002G062000, Gorai.002G063700, Gorai.002G063800, Gorai.002G064000, Gorai.002G064100,
Gorai.002G064500, Gorai.002G065500, Gorai.002G065600, Gorai.002G065900, Gorai.002G066300, Gorai.002G066500, Gorai.002G067200, Gorai.002G067300, Gorai.002G067400, Gorai.002G067900, Gorai.002G068300, Gorai.002G069400, Gorai.002G069600, Gorai.002G070100, Gorai.002G071000, Gorai.002G071300, Gorai.002G071600, Gorai.002G072000, Gorai.002G072700, Gorai.002G072800, Gorai.002G073600, Gorai.002G073700, Gorai.002G074700, Gorai.002G076300, Gorai.002G076800,
Gorai.002G076900, Gorai.002G077500, Gorai.002G077700, Gorai.002G078600, Gorai.002G079900, Gorai.002G080700, Gorai.002G081200, Gorai.002G082200, Gorai.002G083600, Gorai.002G084800, Gorai.002G085900, Gorai.002G086600, Gorai.002G087800, Gorai.002G087900, Gorai.002G088900, Gorai.002G089100, Gorai.002G089700, Gorai.002G089900, Gorai.002G090400, Gorai.002G090900, Gorai.002G091400, Gorai.002G091500, Gorai.002G092400, Gorai.002G093200, Gorai.002G093700,
Gorai.002G094500, Gorai.002G094600, Gorai.002G095800, Gorai.002G096300, Gorai.002G096700, Gorai.002G097200, Gorai.002G097700, Gorai.002G099000, Gorai.002G099100, Gorai.002G100000, Gorai.002G100100, Gorai.002G101700, Gorai.002G101900, Gorai.002G102800, Gorai.002G103000, Gorai.002G103700, Gorai.002G104000, Gorai.002G105500, Gorai.002G105600, Gorai.002G106300, Gorai.002G106900, Gorai.002G108200, Gorai.002G108600, Gorai.002G109000, Gorai.002G109200,
Gorai.002G109300, Gorai.002G110200, Gorai.002G110600, Gorai.002G110800, Gorai.002G112200, Gorai.002G112300, Gorai.002G112400, Gorai.002G112600, Gorai.002G112700, Gorai.002G113300, Gorai.002G113600, Gorai.002G114500, Gorai.002G114600, Gorai.002G114800, Gorai.002G115100, Gorai.002G116000, Gorai.002G116100, Gorai.002G116200, Gorai.002G116400, Gorai.002G118200, Gorai.002G118600, Gorai.002G121700, Gorai.002G121800, Gorai.002G121900, Gorai.002G122100,
Gorai.002G122900, Gorai.002G123300, Gorai.002G123800, Gorai.002G126000, Gorai.002G128200, Gorai.002G128500, Gorai.002G128600, Gorai.002G129600, Gorai.002G129700, Gorai.002G130400, Gorai.002G130800, Gorai.002G131700, Gorai.002G131900, Gorai.002G132500, Gorai.002G133900, Gorai.002G134800, Gorai.002G135200, Gorai.002G135900, Gorai.002G136400, Gorai.002G136700, Gorai.002G138000, Gorai.002G138400, Gorai.002G139000, Gorai.002G139500, Gorai.002G139700,
Gorai.002G140400, Gorai.002G140800, Gorai.002G141400, Gorai.002G142400, Gorai.002G143100, Gorai.002G144400, Gorai.002G144700, Gorai.002G145000, Gorai.002G145500, Gorai.002G146500, Gorai.002G147100, Gorai.002G148100, Gorai.002G148600, Gorai.002G149100, Gorai.002G149400, Gorai.002G149600, Gorai.002G150100, Gorai.002G150300, Gorai.002G151800, Gorai.002G152400, Gorai.002G153700, Gorai.002G155000, Gorai.002G155500, Gorai.002G155700, Gorai.002G156100,
Gorai.002G157700, Gorai.002G157800, Gorai.002G158300, Gorai.002G158400, Gorai.002G159900, Gorai.002G160700, Gorai.002G160900, Gorai.002G162100, Gorai.002G162500, Gorai.002G162600, Gorai.002G163100, Gorai.002G164000, Gorai.002G164400, Gorai.002G167900, Gorai.002G168100, Gorai.002G168600, Gorai.002G169000, Gorai.002G169300, Gorai.002G169800, Gorai.002G170000, Gorai.002G170200, Gorai.002G170500, Gorai.002G170700, Gorai.002G170800, Gorai.002G171000,
Gorai.002G171100, Gorai.002G171900, Gorai.002G172900, Gorai.002G173100, Gorai.002G175500, Gorai.002G175900, Gorai.002G176300, Gorai.002G176500, Gorai.002G176800, Gorai.002G177100, Gorai.002G177200, Gorai.002G177400, Gorai.002G178400, Gorai.002G178800, Gorai.002G179900, Gorai.002G180000, Gorai.002G180300, Gorai.002G181100, Gorai.002G181500, Gorai.002G182600, Gorai.002G182900, Gorai.002G183500, Gorai.002G183900, Gorai.002G184100, Gorai.002G185000,
Gorai.002G185400, Gorai.002G185700, Gorai.002G186100, Gorai.002G187100, Gorai.002G188000, Gorai.002G189300, Gorai.002G189900, Gorai.002G190000, Gorai.002G190500, Gorai.002G190600, Gorai.002G191700, Gorai.002G193100, Gorai.002G193600, Gorai.002G194100, Gorai.002G194700, Gorai.002G195000, Gorai.002G195300, Gorai.002G195700, Gorai.002G195800, Gorai.002G196100, Gorai.002G196400, Gorai.002G198000, Gorai.002G198300, Gorai.002G198800, Gorai.002G198900,
Gorai.002G200300, Gorai.002G200700, Gorai.002G201300, Gorai.002G201400, Gorai.002G202300, Gorai.002G202800, Gorai.002G203600, Gorai.002G205100, Gorai.002G205400, Gorai.002G206400, Gorai.002G206700, Gorai.002G206900, Gorai.002G207300, Gorai.002G207600, Gorai.002G208800, Gorai.002G208900, Gorai.002G209100, Gorai.002G209500, Gorai.002G210200, Gorai.002G210500, Gorai.002G210800, Gorai.002G210900, Gorai.002G211200, Gorai.002G211400, Gorai.002G212100,
Gorai.002G213700, Gorai.002G213800, Gorai.002G214800, Gorai.002G214900, Gorai.002G215000, Gorai.002G215200, Gorai.002G215300, Gorai.002G217200, Gorai.002G218600, Gorai.002G219100, Gorai.002G219300, Gorai.002G219700, Gorai.002G219900, Gorai.002G220500, Gorai.002G222500, Gorai.002G222700, Gorai.002G223100, Gorai.002G223900, Gorai.002G224000, Gorai.002G225600, Gorai.002G227600, Gorai.002G228600, Gorai.002G228900, Gorai.002G229200, Gorai.002G229300,
Gorai.002G229400, Gorai.002G229900, Gorai.002G230800, Gorai.002G232800, Gorai.002G234600, Gorai.002G234800, Gorai.002G234900, Gorai.002G235400, Gorai.002G235900, Gorai.002G236100, Gorai.002G236200, Gorai.002G236800, Gorai.002G237300, Gorai.002G237800, Gorai.002G238100, Gorai.002G240000, Gorai.002G241400, Gorai.002G241600, Gorai.002G242400, Gorai.002G242900, Gorai.002G243400, Gorai.002G243700, Gorai.002G244100, Gorai.002G244600, Gorai.002G245300,
Gorai.002G246900, Gorai.002G247100, Gorai.002G247200, Gorai.002G247300, Gorai.002G247400, Gorai.002G247800, Gorai.002G248400, Gorai.002G248600, Gorai.002G249000, Gorai.002G249400, Gorai.002G250400, Gorai.002G250800, Gorai.002G250900, Gorai.002G251200, Gorai.002G251500, Gorai.002G252700, Gorai.002G253300, Gorai.002G254900, Gorai.002G255300, Gorai.002G255900, Gorai.002G258100, Gorai.002G258300, Gorai.002G259700, Gorai.002G260600, Gorai.002G261700,
Gorai.002G262400, Gorai.002G262900, Gorai.002G264300, Gorai.002G264600, Gorai.002G264700, Gorai.002G265000, Gorai.002G265200, Gorai.002G265600, Gorai.002G265700, Gorai.002G266500, Gorai.002G266900, Gorai.002G267600, Gorai.002G268000, Gorai.002G268300, Gorai.002G268600, Gorai.003G000800, Gorai.003G000900, Gorai.003G001700, Gorai.003G002200, Gorai.003G002500, Gorai.003G003100, Gorai.003G003200, Gorai.003G003500, Gorai.003G005000, Gorai.003G005600,
Gorai.003G006100, Gorai.003G006400, Gorai.003G006600, Gorai.003G006900, Gorai.003G009500, Gorai.003G010200, Gorai.003G011200, Gorai.003G011300, Gorai.003G012400, Gorai.003G012800, Gorai.003G014000, Gorai.003G015600, Gorai.003G016200, Gorai.003G016300, Gorai.003G016500, Gorai.003G016700, Gorai.003G018700, Gorai.003G019100, Gorai.003G019500, Gorai.003G019800, Gorai.003G020700, Gorai.003G021000, Gorai.003G021100, Gorai.003G021300, Gorai.003G022000,
Gorai.003G022100, Gorai.003G022200, Gorai.003G022900, Gorai.003G023000, Gorai.003G025300, Gorai.003G025600, Gorai.003G026200, Gorai.003G026400, Gorai.003G026600, Gorai.003G027600, Gorai.003G027900, Gorai.003G028000, Gorai.003G028200, Gorai.003G028500, Gorai.003G029200, Gorai.003G029400, Gorai.003G030400, Gorai.003G030800, Gorai.003G031500, Gorai.003G031700, Gorai.003G032200, Gorai.003G033000, Gorai.003G033100, Gorai.003G033800, Gorai.003G034300,
Gorai.003G034600, Gorai.003G034800, Gorai.003G035500, Gorai.003G035700, Gorai.003G036100, Gorai.003G036300, Gorai.003G036800, Gorai.003G036900, Gorai.003G037100, Gorai.003G037800, Gorai.003G038200, Gorai.003G038400, Gorai.003G038800, Gorai.003G039900, Gorai.003G040600, Gorai.003G041500, Gorai.003G043000, Gorai.003G043500, Gorai.003G044100, Gorai.003G044900, Gorai.003G045400, Gorai.003G045700, Gorai.003G045800, Gorai.003G046700, Gorai.003G047600,
Gorai.003G049300, Gorai.003G049400, Gorai.003G049700, Gorai.003G050300, Gorai.003G051400, Gorai.003G052100, Gorai.003G052200, Gorai.003G052600, Gorai.003G052800, Gorai.003G053300, Gorai.003G054000, Gorai.003G054300, Gorai.003G055800, Gorai.003G055900, Gorai.003G056400, Gorai.003G057000, Gorai.003G057700, Gorai.003G058500, Gorai.003G058700, Gorai.003G059300, Gorai.003G059500, Gorai.003G059700, Gorai.003G059800, Gorai.003G060100, Gorai.003G060300,
Gorai.003G061100, Gorai.003G061200, Gorai.003G061300, Gorai.003G062200, Gorai.003G063000, Gorai.003G063200, Gorai.003G064000, Gorai.003G064100, Gorai.003G064500, Gorai.003G065300, Gorai.003G066400, Gorai.003G066800, Gorai.003G067300, Gorai.003G067600, Gorai.003G067700, Gorai.003G067800, Gorai.003G068300, Gorai.003G069600, Gorai.003G070400, Gorai.003G070500, Gorai.003G073400, Gorai.003G073600, Gorai.003G073800, Gorai.003G074100, Gorai.003G074800,
Gorai.003G075000, Gorai.003G075600, Gorai.003G075800, Gorai.003G076000, Gorai.003G076100, Gorai.003G076600, Gorai.003G077600, Gorai.003G077800, Gorai.003G078000, Gorai.003G078500, Gorai.003G078700, Gorai.003G078800, Gorai.003G079200, Gorai.003G079500, Gorai.003G080100, Gorai.003G080900, Gorai.003G081300, Gorai.003G081400, Gorai.003G082000, Gorai.003G082200, Gorai.003G084700, Gorai.003G085800, Gorai.003G086100, Gorai.003G086500, Gorai.003G086700,
Gorai.003G088300, Gorai.003G089200, Gorai.003G089700, Gorai.003G090500, Gorai.003G090900, Gorai.003G091100, Gorai.003G091200, Gorai.003G091300, Gorai.003G091800, Gorai.003G092200, Gorai.003G092300, Gorai.003G092500, Gorai.003G092800, Gorai.003G093100, Gorai.003G093500, Gorai.003G093700, Gorai.003G093900, Gorai.003G094000, Gorai.003G094300, Gorai.003G094500, Gorai.003G094800, Gorai.003G097000, Gorai.003G098100, Gorai.003G098500, Gorai.003G098800,
Gorai.003G099300, Gorai.003G099500, Gorai.003G100300, Gorai.003G100400, Gorai.003G100900, Gorai.003G101400, Gorai.003G101900, Gorai.003G102400, Gorai.003G102600, Gorai.003G103400, Gorai.003G104100, Gorai.003G104500, Gorai.003G106100, Gorai.003G107600, Gorai.003G107700, Gorai.003G108800, Gorai.003G109400, Gorai.003G110800, Gorai.003G112300, Gorai.003G112400, Gorai.003G112600, Gorai.003G113200, Gorai.003G114800, Gorai.003G114900, Gorai.003G115200,
Gorai.003G115800, Gorai.003G116000, Gorai.003G116200, Gorai.003G116500, Gorai.003G117500, Gorai.003G117600, Gorai.003G118200, Gorai.003G118900, Gorai.003G119000, Gorai.003G119200, Gorai.003G120300, Gorai.003G120700, Gorai.003G121300, Gorai.003G121800, Gorai.003G122900, Gorai.003G123000, Gorai.003G124100, Gorai.003G126000, Gorai.003G126200, Gorai.003G126400, Gorai.003G126500, Gorai.003G128500, Gorai.003G128600, Gorai.003G128800, Gorai.003G130500,
Gorai.003G130600, Gorai.003G130900, Gorai.003G131300, Gorai.003G132900, Gorai.003G133200, Gorai.003G134000, Gorai.003G134700, Gorai.003G135300, Gorai.003G135600, Gorai.003G136300, Gorai.003G136500, Gorai.003G138300, Gorai.003G138500, Gorai.003G138700, Gorai.003G139000, Gorai.003G139300, Gorai.003G139400, Gorai.003G139700, Gorai.003G141100, Gorai.003G142800, Gorai.003G143200, Gorai.003G143400, Gorai.003G143600, Gorai.003G143900, Gorai.003G144900,
Gorai.003G145800, Gorai.003G145900, Gorai.003G147200, Gorai.003G147800, Gorai.003G147900, Gorai.003G148000, Gorai.003G149300, Gorai.003G149500, Gorai.003G149700, Gorai.003G150300, Gorai.003G152700, Gorai.003G152900, Gorai.003G153800, Gorai.003G154400, Gorai.003G155300, Gorai.003G156100, Gorai.003G157100, Gorai.003G157600, Gorai.003G157900, Gorai.003G158100, Gorai.003G159000, Gorai.003G159400, Gorai.003G159500, Gorai.003G160300, Gorai.003G160600,
Gorai.003G162300, Gorai.003G162700, Gorai.003G163000, Gorai.003G163200, Gorai.003G166900, Gorai.003G167500, Gorai.003G168700, Gorai.003G169000, Gorai.003G169300, Gorai.003G169500, Gorai.003G170200, Gorai.003G170500, Gorai.003G171700, Gorai.003G172200, Gorai.003G174900, Gorai.003G175200, Gorai.003G176100, Gorai.003G177300, Gorai.003G177500, Gorai.003G178800, Gorai.003G179500, Gorai.003G179800, Gorai.003G180000, Gorai.003G180100, Gorai.003G180600,
Gorai.003G181200, Gorai.003G181600, Gorai.003G182000, Gorai.003G182200, Gorai.003G182400, Gorai.003G183100, Gorai.003G184200, Gorai.003G184500, Gorai.003G185000, Gorai.003G185200, Gorai.003G185500, Gorai.003G185600, Gorai.003G185700, Gorai.003G186200, Gorai.003G186900, Gorai.004G000100, Gorai.004G000400, Gorai.004G000500, Gorai.004G000700, Gorai.004G001600, Gorai.004G001800, Gorai.004G002000, Gorai.004G003200, Gorai.004G003300, Gorai.004G003600,
Gorai.004G005800, Gorai.004G006000, Gorai.004G006100, Gorai.004G006800, Gorai.004G006900, Gorai.004G009100, Gorai.004G009300, Gorai.004G009700, Gorai.004G010100, Gorai.004G010700, Gorai.004G011100, Gorai.004G011400, Gorai.004G012100, Gorai.004G012300, Gorai.004G012700, Gorai.004G012800, Gorai.004G014600, Gorai.004G014700, Gorai.004G014800, Gorai.004G015200, Gorai.004G015600, Gorai.004G015900, Gorai.004G016000, Gorai.004G017000, Gorai.004G017800,
Gorai.004G018000, Gorai.004G018400, Gorai.004G018600, Gorai.004G018700, Gorai.004G018800, Gorai.004G019600, Gorai.004G020600, Gorai.004G022800, Gorai.004G023100, Gorai.004G023600, Gorai.004G024300, Gorai.004G025200, Gorai.004G025300, Gorai.004G026700, Gorai.004G028500, Gorai.004G028700, Gorai.004G029000, Gorai.004G029900, Gorai.004G030600, Gorai.004G030700, Gorai.004G030800, Gorai.004G031300, Gorai.004G031400, Gorai.004G033500, Gorai.004G033600,
Gorai.004G033900, Gorai.004G034300, Gorai.004G034500, Gorai.004G034600, Gorai.004G034800, Gorai.004G035000, Gorai.004G035100, Gorai.004G035500, Gorai.004G035900, Gorai.004G036700, Gorai.004G036800, Gorai.004G038100, Gorai.004G038700, Gorai.004G039800, Gorai.004G040800, Gorai.004G041300, Gorai.004G042000, Gorai.004G042700, Gorai.004G043100, Gorai.004G043300, Gorai.004G043800, Gorai.004G043900, Gorai.004G044200, Gorai.004G045500, Gorai.004G045700,
Gorai.004G047700, Gorai.004G048200, Gorai.004G049400, Gorai.004G049900, Gorai.004G050500, Gorai.004G051400, Gorai.004G051900, Gorai.004G052600, Gorai.004G053000, Gorai.004G054000, Gorai.004G055100, Gorai.004G055400, Gorai.004G056400, Gorai.004G057400, Gorai.004G057700, Gorai.004G057800, Gorai.004G060500, Gorai.004G060800, Gorai.004G061000, Gorai.004G061200, Gorai.004G063400, Gorai.004G063800, Gorai.004G064100, Gorai.004G064500, Gorai.004G064800,
Gorai.004G064900, Gorai.004G065000, Gorai.004G065400, Gorai.004G066600, Gorai.004G069500, Gorai.004G069700, Gorai.004G071100, Gorai.004G071500, Gorai.004G071700, Gorai.004G072400, Gorai.004G073000, Gorai.004G073100, Gorai.004G073500, Gorai.004G074000, Gorai.004G074900, Gorai.004G075900, Gorai.004G076500, Gorai.004G076800, Gorai.004G077200, Gorai.004G077300, Gorai.004G077600, Gorai.004G077700, Gorai.004G078000, Gorai.004G078100, Gorai.004G078300,
Gorai.004G078700, Gorai.004G080100, Gorai.004G080200, Gorai.004G080800, Gorai.004G081100, Gorai.004G081500, Gorai.004G081900, Gorai.004G083400, Gorai.004G083700, Gorai.004G084800, Gorai.004G085100, Gorai.004G085300, Gorai.004G085400, Gorai.004G085700, Gorai.004G086200, Gorai.004G086500, Gorai.004G086900, Gorai.004G087400, Gorai.004G088600, Gorai.004G089700, Gorai.004G091100, Gorai.004G092300, Gorai.004G092400, Gorai.004G092500, Gorai.004G092900,
Gorai.004G094800, Gorai.004G095300, Gorai.004G095600, Gorai.004G095900, Gorai.004G096300, Gorai.004G096400, Gorai.004G096900, Gorai.004G097300, Gorai.004G097700, Gorai.004G098800, Gorai.004G098900, Gorai.004G099100, Gorai.004G099200, Gorai.004G100600, Gorai.004G101600, Gorai.004G102200, Gorai.004G102300, Gorai.004G102700, Gorai.004G103200, Gorai.004G103900, Gorai.004G104800, Gorai.004G106200, Gorai.004G107200, Gorai.004G108400, Gorai.004G108900,
Gorai.004G109900, Gorai.004G111000, Gorai.004G112800, Gorai.004G114200, Gorai.004G114400, Gorai.004G114600, Gorai.004G115700, Gorai.004G116000, Gorai.004G117700, Gorai.004G117900, Gorai.004G118200, Gorai.004G118800, Gorai.004G119400, Gorai.004G119700, Gorai.004G120100, Gorai.004G121100, Gorai.004G121500, Gorai.004G122000, Gorai.004G122700, Gorai.004G123000, Gorai.004G123700, Gorai.004G124400, Gorai.004G124700, Gorai.004G126000, Gorai.004G126200,
Gorai.004G126300, Gorai.004G127200, Gorai.004G127700, Gorai.004G128200, Gorai.004G128400, Gorai.004G129700, Gorai.004G130600, Gorai.004G131200, Gorai.004G131700, Gorai.004G131900, Gorai.004G132300, Gorai.004G132500, Gorai.004G133200, Gorai.004G133300, Gorai.004G133900, Gorai.004G134200, Gorai.004G134500, Gorai.004G135600, Gorai.004G135700, Gorai.004G136100, Gorai.004G137100, Gorai.004G137500, Gorai.004G138700, Gorai.004G139300, Gorai.004G140000,
Gorai.004G140400, Gorai.004G140700, Gorai.004G141500, Gorai.004G141600, Gorai.004G142200, Gorai.004G142600, Gorai.004G143000, Gorai.004G143600, Gorai.004G144700, Gorai.004G145200, Gorai.004G146300, Gorai.004G146500, Gorai.004G146700, Gorai.004G147600, Gorai.004G149200, Gorai.004G150900, Gorai.004G151400, Gorai.004G151500, Gorai.004G151600, Gorai.004G151900, Gorai.004G152200, Gorai.004G152800, Gorai.004G152900, Gorai.004G153500, Gorai.004G155500,
Gorai.004G156000, Gorai.004G156200, Gorai.004G156400, Gorai.004G156700, Gorai.004G157100, Gorai.004G157200, Gorai.004G157300, Gorai.004G157500, Gorai.004G157600, Gorai.004G157900, Gorai.004G158200, Gorai.004G159100, Gorai.004G160700, Gorai.004G161600, Gorai.004G161800, Gorai.004G162300, Gorai.004G162400, Gorai.004G162700, Gorai.004G163200, Gorai.004G164400, Gorai.004G164900, Gorai.004G165400, Gorai.004G166600, Gorai.004G166800, Gorai.004G167200,
Gorai.004G167700, Gorai.004G168700, Gorai.004G170300, Gorai.004G171700, Gorai.004G172600, Gorai.004G173100, Gorai.004G174000, Gorai.004G174900, Gorai.004G175400, Gorai.004G175800, Gorai.004G176000, Gorai.004G176400, Gorai.004G177600, Gorai.004G178300, Gorai.004G178500, Gorai.004G178800, Gorai.004G178900, Gorai.004G180900, Gorai.004G181000, Gorai.004G181400, Gorai.004G181900, Gorai.004G182000, Gorai.004G182500, Gorai.004G182600, Gorai.004G183100,
Gorai.004G184500, Gorai.004G184700, Gorai.004G186700, Gorai.004G187700, Gorai.004G187800, Gorai.004G188100, Gorai.004G189000, Gorai.004G189600, Gorai.004G189700, Gorai.004G190700, Gorai.004G190900, Gorai.004G192000, Gorai.004G193000, Gorai.004G193200, Gorai.004G193500, Gorai.004G193900, Gorai.004G194200, Gorai.004G195100, Gorai.004G195500, Gorai.004G195600, Gorai.004G195800, Gorai.004G196100, Gorai.004G198200, Gorai.004G198900, Gorai.004G199300,
Gorai.004G200200, Gorai.004G200800, Gorai.004G201000, Gorai.004G201200, Gorai.004G201900, Gorai.004G203100, Gorai.004G203700, Gorai.004G203800, Gorai.004G204100, Gorai.004G204500, Gorai.004G204800, Gorai.004G206600, Gorai.004G207000, Gorai.004G208800, Gorai.004G209500, Gorai.004G209700, Gorai.004G209800, Gorai.004G210500, Gorai.004G211300, Gorai.004G211500, Gorai.004G213000, Gorai.004G213200, Gorai.004G213300, Gorai.004G213700, Gorai.004G214000

Regulon: Gorai.009G100100 targets
